Myo-inositol degradation into acetyl-CoA in Bhargavaea cecembensis DSE10

Class: Polyol metabolism. Proteins placed by automatic annotation (unreviewed entries).

Sub-pathway: acetyl-CoA from myo-inositol
Step 7 of 7: methylmalonate-semialdehyde dehydrogenase (CoA acylating) (EC 1.2.1.27). Genes: iolA (C772_01843, M7NC89)
  3-oxopropanoate + NAD(+) + CoA + H2O = hydrogencarbonate + acetyl-CoA + NADH + H(+) [RHEA:76615]
  2-methyl-3-oxopropanoate + NAD(+) + CoA + H2O = propanoyl-CoA + hydrogencarbonate + NADH + H(+) [RHEA:20804]
